Malonyl-CoA biosynthesis in Izhakiella capsodis

Class: Lipid metabolism. Proteins placed by automatic annotation (unreviewed entries).

Sub-pathway: malonyl-CoA from acetyl-CoA
Step 1 of 1: biotin carboxylase (EC 6.3.4.14). Genes: SAMN05216516_104246 (A0A1I4XPY0)
  N(6)-biotinyl-L-lysyl-[protein] + hydrogencarbonate + ATP = N(6)-carboxybiotinyl-L-lysyl-[protein] + ADP + phosphate + H(+) [RHEA:13501]
Step 1 of 1: acetyl-CoA carboxytransferase (EC 2.1.3.15). Genes: accA (SAMN05216516_10314, A0A1I4WRK0), accD (SAMN05216516_10575, A0A1I4XY55)
  N(6)-carboxybiotinyl-L-lysyl-[protein] + acetyl-CoA = N(6)-biotinyl-L-lysyl-[protein] + malonyl-CoA [RHEA:54728]
